Organism: Coprinopsis cinerea okayama7#130. Proteins placed by automatic annotation (unreviewed entries).

Other members. Genes: CC1G_14672 (D6RMY7)

Pathway: 7,8-dihydroneopterin triphosphate biosynthesis (cofactor biosynthesis) in Coprinopsis cinerea okayama7#130.
